MapMan bin: Enzyme classification > EC_1 oxidoreductases > EC_1.4 oxidoreductase acting on CH-NH2 group of donor
Species: Gossypium hirsutum
Database: MapMan bin assignment (PLAZA 5.0)
Identifier: 50.1.4
Parent bin: Enzyme classification > EC_1 oxidoreductases

Genes assigned to this bin (9):
- Gohir.A01G159451
- Gohir.A03G056800
- Gohir.A05G265600
- Gohir.A08G095962
- Gohir.A12G144700
- Gohir.D01G150800
- Gohir.D03G109700
- Gohir.D05G267700
- Gohir.D12G149300
